Organism: Paenimyroides aestuarii SCSIO 72103, genome GCF_024628805.1 (Bacteroidota); 5 of 5 orthologous groups of one pathway present.

- GcvP1, Glycine cleavage system protein P (pyridoxal-binding), N-terminal domain (COG0403; EC 1.4.4.2): NPX36_RS07550 (WP_257498128.1, 949 aa)
- GcvP2, Glycine cleavage system protein P (pyridoxal-binding), C-terminal domain (COG1003; EC 1.4.4.2): NPX36_RS07550 (WP_257498128.1, 949 aa)
- GcvT, Glycine cleavage system protein T (aminomethyltransferase) (COG0404; EC 2.1.2.10): NPX36_RS00440 (WP_257499485.1, 360 aa)
- GcvH, Glycine cleavage system protein H (lipoate-binding) (COG0509): NPX36_RS01355 (WP_257499646.1, 126 aa)
- Lpd, Dihydrolipoyl dehydrogenase (COG1249; EC 1.8.1.4): NPX36_RS01060 (WP_257499591.1, 467 aa), NPX36_RS10950 (WP_257498744.1, 463 aa)

Pathway or system: Glycine cleavage.
